UDP-N-acetyl-alpha-D-glucosamine biosynthesis in Aureobasidium namibiae CBS 147.97

Class: Nucleotide-sugar biosynthesis. Proteins placed by automatic annotation (unreviewed entries).

Sub-pathway: N-acetyl-alpha-D-glucosamine 1-phosphate from alpha-D-glucosamine 6-phosphate (route I)
Step 1 of 2: glucosamine-phosphate N-acetyltransferase (EC 2.3.1.4). Genes: M436DRAFT_63857 (A0A074XG55)
  D-glucosamine 6-phosphate + acetyl-CoA = N-acetyl-D-glucosamine 6-phosphate + CoA + H(+) [RHEA:10292]
Step 2 of 2: phosphoacetylglucosamine mutase (EC 5.4.2.3). Genes: M436DRAFT_85064 (A0A074WEP8)
  N-acetyl-alpha-D-glucosamine 1-phosphate = N-acetyl-D-glucosamine 6-phosphate [RHEA:23804]

Sub-pathway: alpha-D-glucosamine 6-phosphate from D-fructose 6-phosphate
Step 1 of 1: glutamine--fructose-6-phosphate transaminase (isomerizing) (EC 2.6.1.16). Genes: M436DRAFT_56511 (A0A074W8P5)
  D-fructose 6-phosphate + L-glutamine = D-glucosamine 6-phosphate + L-glutamate [RHEA:13237]

Not placed at a step:
Other members. Genes: M436DRAFT_68810 (A0A074XSU1)
